Organism: Oryza sativa Indica Group
Source: PlantRegMap (part 1 of 7)
Method: promoter scan with the factor's binding motif, no further support

Genes with the motif in their promoter (15301):
BGIOSGA033365 BGIOSGA016706 BGIOSGA021846 BGIOSGA020358 BGIOSGA011705 BGIOSGA006223 BGIOSGA019638 BGIOSGA033908 BGIOSGA013396 BGIOSGA000961 BGIOSGA025575 BGIOSGA019994 BGIOSGA016480 BGIOSGA031905 BGIOSGA012098 BGIOSGA019152 BGIOSGA030926 BGIOSGA003124 BGIOSGA000180 BGIOSGA017021 BGIOSGA022181 BGIOSGA003884 BGIOSGA027894 BGIOSGA005620 BGIOSGA006096
BGIOSGA007206 BGIOSGA018002 BGIOSGA030352 BGIOSGA019066 BGIOSGA002157 BGIOSGA022928 BGIOSGA023422 BGIOSGA032223 BGIOSGA021388 BGIOSGA011670 BGIOSGA012200 BGIOSGA037054 BGIOSGA031556 BGIOSGA026249 BGIOSGA033387 BGIOSGA033626 BGIOSGA028633 BGIOSGA012464 BGIOSGA021002 BGIOSGA013243 BGIOSGA022397 BGIOSGA016510 BGIOSGA006633 BGIOSGA029907 BGIOSGA001008
BGIOSGA013795 BGIOSGA011550 BGIOSGA013533 BGIOSGA018584 BGIOSGA013113 BGIOSGA036319 BGIOSGA029539 BGIOSGA014655 BGIOSGA005343 BGIOSGA010087 BGIOSGA010886 BGIOSGA009228 BGIOSGA032042 BGIOSGA018873 BGIOSGA008632 BGIOSGA022322 BGIOSGA019441 BGIOSGA019478 BGIOSGA015995 BGIOSGA016596 BGIOSGA013723 BGIOSGA028417 BGIOSGA002883 BGIOSGA016341 BGIOSGA020176
BGIOSGA020650 BGIOSGA000361 BGIOSGA033395 BGIOSGA001102 BGIOSGA021732 BGIOSGA004404 BGIOSGA038032 BGIOSGA004590 BGIOSGA020357 BGIOSGA012629 BGIOSGA025012 BGIOSGA021276 BGIOSGA022461 BGIOSGA037859 BGIOSGA037022 BGIOSGA016430 BGIOSGA039837 BGIOSGA038250 BGIOSGA032948 BGIOSGA028098 BGIOSGA008300 BGIOSGA022047 BGIOSGA001337 BGIOSGA016144 BGIOSGA008503
BGIOSGA035602 BGIOSGA001931 BGIOSGA027579 BGIOSGA019114 BGIOSGA005092 BGIOSGA026301 BGIOSGA014410 BGIOSGA013752 BGIOSGA034513 BGIOSGA029381 BGIOSGA031143 BGIOSGA013954 BGIOSGA035181 BGIOSGA028389 BGIOSGA011388 BGIOSGA007387 BGIOSGA001221 BGIOSGA016799 BGIOSGA012618 BGIOSGA002163 BGIOSGA025987 BGIOSGA007152 BGIOSGA004799 BGIOSGA015237 BGIOSGA025790
BGIOSGA003787 BGIOSGA006755 BGIOSGA024489 BGIOSGA014739 BGIOSGA019605 BGIOSGA012251 BGIOSGA034284 BGIOSGA011441 BGIOSGA037440 BGIOSGA003455 BGIOSGA033345 BGIOSGA014785 BGIOSGA030286 BGIOSGA022632 BGIOSGA000014 BGIOSGA033962 BGIOSGA018736 BGIOSGA023686 BGIOSGA009597 BGIOSGA020761 BGIOSGA005548 BGIOSGA014271 BGIOSGA023280 BGIOSGA019062 BGIOSGA014703
BGIOSGA011138 BGIOSGA026586 BGIOSGA037952 BGIOSGA036380 BGIOSGA016260 BGIOSGA040712 BGIOSGA009981 BGIOSGA011028 BGIOSGA027487 BGIOSGA011628 BGIOSGA032886 BGIOSGA033396 BGIOSGA009623 BGIOSGA026020 BGIOSGA001565 BGIOSGA028688 BGIOSGA016482 BGIOSGA028572 BGIOSGA033801 BGIOSGA021684 BGIOSGA000028 BGIOSGA012148 BGIOSGA000585 BGIOSGA007050 BGIOSGA020472
BGIOSGA040646 BGIOSGA014816 BGIOSGA033936 BGIOSGA005890 BGIOSGA035814 BGIOSGA033168 BGIOSGA029604 BGIOSGA038412 BGIOSGA016739 BGIOSGA005802 BGIOSGA019990 BGIOSGA011908 BGIOSGA007291 BGIOSGA023416 BGIOSGA013229 BGIOSGA030790 BGIOSGA007137 BGIOSGA037500 BGIOSGA024077 BGIOSGA020220 BGIOSGA006216 BGIOSGA029504 BGIOSGA031250 BGIOSGA013744 BGIOSGA023173
BGIOSGA025809 BGIOSGA016235 BGIOSGA026378 BGIOSGA020286 BGIOSGA035518 BGIOSGA027003 BGIOSGA015985 BGIOSGA003843 BGIOSGA018953 BGIOSGA007360 BGIOSGA003802 BGIOSGA014615 BGIOSGA024802 BGIOSGA023294 BGIOSGA006774 BGIOSGA022609 BGIOSGA030938 BGIOSGA019367 BGIOSGA021834 BGIOSGA011698 BGIOSGA018692 BGIOSGA001585 BGIOSGA015531 BGIOSGA034537 BGIOSGA002286
BGIOSGA003289 BGIOSGA034583 BGIOSGA013792 BGIOSGA037531 BGIOSGA010761 BGIOSGA031655 BGIOSGA026338 BGIOSGA025073 BGIOSGA007364 BGIOSGA024832 BGIOSGA018132 BGIOSGA008237 BGIOSGA034410 BGIOSGA011891 BGIOSGA001132 BGIOSGA026724 BGIOSGA028157 BGIOSGA004162 BGIOSGA001200 BGIOSGA025451 BGIOSGA034205 BGIOSGA027624 BGIOSGA009041 BGIOSGA004479 BGIOSGA035237
BGIOSGA025515 BGIOSGA002613 BGIOSGA009945 BGIOSGA036557 BGIOSGA010435 BGIOSGA005371 BGIOSGA015128 BGIOSGA003852 BGIOSGA002185 BGIOSGA018256 BGIOSGA010145 BGIOSGA029486 BGIOSGA008835 BGIOSGA034359 BGIOSGA035127 BGIOSGA008673 BGIOSGA034314 BGIOSGA015210 BGIOSGA032477 BGIOSGA021030 BGIOSGA026171 BGIOSGA040319 BGIOSGA000507 BGIOSGA035804 BGIOSGA034951
BGIOSGA005184 BGIOSGA039691 BGIOSGA036605 BGIOSGA029411 BGIOSGA012599 BGIOSGA014930 BGIOSGA013527 BGIOSGA010208 BGIOSGA006744 BGIOSGA004467 BGIOSGA007843 BGIOSGA016659 BGIOSGA017529 BGIOSGA032522 BGIOSGA033437 BGIOSGA027200 BGIOSGA035576 BGIOSGA025219 BGIOSGA029050 BGIOSGA036596 BGIOSGA035124 BGIOSGA014351 BGIOSGA020855 BGIOSGA027009 BGIOSGA001547
BGIOSGA005219 BGIOSGA003363 BGIOSGA025182 BGIOSGA018757 BGIOSGA010510 BGIOSGA012848 BGIOSGA007819 BGIOSGA007054 BGIOSGA019954 BGIOSGA012385 BGIOSGA017943 BGIOSGA034395 BGIOSGA003261 BGIOSGA001739 BGIOSGA011960 BGIOSGA001169 BGIOSGA029356 BGIOSGA004970 BGIOSGA006657 BGIOSGA031609 BGIOSGA027006 BGIOSGA000662 BGIOSGA016826 BGIOSGA023235 BGIOSGA020483
BGIOSGA024679 BGIOSGA027056 BGIOSGA029938 BGIOSGA023887 BGIOSGA010576 BGIOSGA011292 BGIOSGA001393 BGIOSGA032547 BGIOSGA023215 BGIOSGA021833 BGIOSGA022837 BGIOSGA006928 BGIOSGA028722 BGIOSGA001021 BGIOSGA003225 BGIOSGA004446 BGIOSGA007459 BGIOSGA016130 BGIOSGA025403 BGIOSGA025563 BGIOSGA006568 BGIOSGA039082 BGIOSGA012214 BGIOSGA020222 BGIOSGA005212
BGIOSGA006822 BGIOSGA032507 BGIOSGA025808 BGIOSGA034226 BGIOSGA018017 BGIOSGA004737 BGIOSGA012693 BGIOSGA012390 BGIOSGA007094 BGIOSGA039217 BGIOSGA032448 BGIOSGA008687 BGIOSGA029729 BGIOSGA006831 BGIOSGA032109 BGIOSGA018799 BGIOSGA037219 BGIOSGA013874 BGIOSGA027404 BGIOSGA001854 BGIOSGA005091 BGIOSGA023885 BGIOSGA014763 BGIOSGA002333 BGIOSGA028386
BGIOSGA035615 BGIOSGA030864 BGIOSGA026971 BGIOSGA018407 BGIOSGA028968 BGIOSGA023559 BGIOSGA003616 BGIOSGA003435 BGIOSGA037644 BGIOSGA028510 BGIOSGA020014 BGIOSGA013758 BGIOSGA014616 BGIOSGA000198 BGIOSGA010747 BGIOSGA040524 BGIOSGA004167 BGIOSGA019575 BGIOSGA029627 BGIOSGA028121 BGIOSGA031624 BGIOSGA022675 BGIOSGA013291 BGIOSGA012704 BGIOSGA035153
BGIOSGA032642 BGIOSGA021360 BGIOSGA039963 BGIOSGA029734 BGIOSGA038490 BGIOSGA004400 BGIOSGA031986 BGIOSGA016058 BGIOSGA017645 BGIOSGA039252 BGIOSGA001964 BGIOSGA008854 BGIOSGA011249 BGIOSGA020192 BGIOSGA029282 BGIOSGA033233 BGIOSGA015122 BGIOSGA033230 BGIOSGA029446 BGIOSGA014051 BGIOSGA037393 BGIOSGA027427 BGIOSGA023464 BGIOSGA018973 BGIOSGA002118
BGIOSGA019669 BGIOSGA028676 BGIOSGA012050 BGIOSGA000187 BGIOSGA007721 BGIOSGA034025 BGIOSGA011301 BGIOSGA023325 BGIOSGA029006 BGIOSGA019247 BGIOSGA010501 BGIOSGA030226 BGIOSGA020719 BGIOSGA030884 BGIOSGA010538 BGIOSGA006443 BGIOSGA012049 BGIOSGA024955 BGIOSGA001494 BGIOSGA023981 BGIOSGA002792 BGIOSGA026889 BGIOSGA000453 BGIOSGA025351 BGIOSGA005197
BGIOSGA019065 BGIOSGA033283 BGIOSGA008467 BGIOSGA036440 BGIOSGA027877 BGIOSGA004070 BGIOSGA011656 BGIOSGA009299 BGIOSGA014336 BGIOSGA035341 BGIOSGA018882 BGIOSGA033750 BGIOSGA039016 BGIOSGA035091 BGIOSGA020639 BGIOSGA037264 BGIOSGA026323 BGIOSGA027645 BGIOSGA021334 BGIOSGA011163 BGIOSGA024828 BGIOSGA019574 BGIOSGA009078 BGIOSGA023534 BGIOSGA003202
BGIOSGA015008 BGIOSGA012699 BGIOSGA001363 BGIOSGA031928 BGIOSGA008763 BGIOSGA009313 BGIOSGA007277 BGIOSGA038083 BGIOSGA000037 BGIOSGA001106 BGIOSGA004023 BGIOSGA037808 BGIOSGA018096 BGIOSGA001886 BGIOSGA003339 BGIOSGA029596 BGIOSGA037209 BGIOSGA005765 BGIOSGA012168 BGIOSGA031384 BGIOSGA010800 BGIOSGA019099 BGIOSGA021346 BGIOSGA022362 BGIOSGA028760
BGIOSGA020866 BGIOSGA019460 BGIOSGA023772 BGIOSGA017725 BGIOSGA040209 BGIOSGA011386 BGIOSGA007954 BGIOSGA013791 BGIOSGA027870 BGIOSGA016380 BGIOSGA036562 BGIOSGA023224 BGIOSGA014109 BGIOSGA023475 BGIOSGA015490 BGIOSGA009407 BGIOSGA023083 BGIOSGA013101 BGIOSGA007317 BGIOSGA027319 BGIOSGA012352 BGIOSGA007949 BGIOSGA003837 BGIOSGA007184 BGIOSGA019534
BGIOSGA003469 BGIOSGA026095 BGIOSGA027497 BGIOSGA037303 BGIOSGA033978 BGIOSGA030654 BGIOSGA031434 BGIOSGA036847 BGIOSGA000148 BGIOSGA023455 BGIOSGA000312 BGIOSGA029884 BGIOSGA014397 BGIOSGA016344 BGIOSGA027635 BGIOSGA006623 BGIOSGA019745 BGIOSGA020786 BGIOSGA028725 BGIOSGA015602 BGIOSGA031600 BGIOSGA018311 BGIOSGA018820 BGIOSGA001973 BGIOSGA008638
BGIOSGA037410 BGIOSGA020043 BGIOSGA022948 BGIOSGA011371 BGIOSGA023420 BGIOSGA016927 BGIOSGA040103 BGIOSGA004987 BGIOSGA012451 BGIOSGA022068 BGIOSGA025324 BGIOSGA003205 BGIOSGA034165 BGIOSGA027941 BGIOSGA001853 BGIOSGA016914 BGIOSGA037097 BGIOSGA009748 BGIOSGA009767 BGIOSGA017258 BGIOSGA005138 BGIOSGA001305 BGIOSGA005687 BGIOSGA033818 BGIOSGA027788
BGIOSGA033188 BGIOSGA036556 BGIOSGA025347 BGIOSGA035737 BGIOSGA020512 BGIOSGA007681 BGIOSGA014303 BGIOSGA031487 BGIOSGA007795 BGIOSGA004368 BGIOSGA002874 BGIOSGA014000 BGIOSGA011860 BGIOSGA003917 BGIOSGA011528 BGIOSGA011413 BGIOSGA030770 BGIOSGA013675 BGIOSGA032437 BGIOSGA009761 BGIOSGA013834 BGIOSGA002566 BGIOSGA036158 BGIOSGA008665 BGIOSGA001406
BGIOSGA007243 BGIOSGA035877 BGIOSGA033768 BGIOSGA033870 BGIOSGA017824 BGIOSGA016667 BGIOSGA038126 BGIOSGA033861 BGIOSGA025972 BGIOSGA019767 BGIOSGA028886 BGIOSGA031406 BGIOSGA017545 BGIOSGA008529 BGIOSGA004069 BGIOSGA002040 BGIOSGA023586 BGIOSGA016762 BGIOSGA024483 BGIOSGA033673 BGIOSGA009302 BGIOSGA006587 BGIOSGA031605 BGIOSGA034009 BGIOSGA001808
BGIOSGA036955 BGIOSGA017016 BGIOSGA014928 BGIOSGA007015 BGIOSGA026039 BGIOSGA014438 BGIOSGA024889 BGIOSGA010127 BGIOSGA032829 BGIOSGA025898 BGIOSGA025317 BGIOSGA036740 BGIOSGA006656 BGIOSGA019116 BGIOSGA033741 BGIOSGA020241 BGIOSGA027926 BGIOSGA033076 BGIOSGA034398 BGIOSGA034704 BGIOSGA025462 BGIOSGA028891 BGIOSGA033399 BGIOSGA016876 BGIOSGA015632
BGIOSGA030354 BGIOSGA026348 BGIOSGA023985 BGIOSGA016225 BGIOSGA011274 BGIOSGA009831 BGIOSGA009859 BGIOSGA002862 BGIOSGA008718 BGIOSGA016949 BGIOSGA012900 BGIOSGA012815 BGIOSGA017194 BGIOSGA037891 BGIOSGA014251 BGIOSGA028266 BGIOSGA030020 BGIOSGA016561 BGIOSGA029118 BGIOSGA031544 BGIOSGA017069 BGIOSGA000393 BGIOSGA014946 BGIOSGA016568 BGIOSGA001461
BGIOSGA003046 BGIOSGA013818 BGIOSGA030809 BGIOSGA013685 BGIOSGA019855 BGIOSGA007222 BGIOSGA026089 BGIOSGA017332 BGIOSGA035170 BGIOSGA031459 BGIOSGA027803 BGIOSGA038000 BGIOSGA013366 BGIOSGA020052 BGIOSGA036308 BGIOSGA000425 BGIOSGA010275 BGIOSGA020673 BGIOSGA026409 BGIOSGA019579 BGIOSGA029109 BGIOSGA028318 BGIOSGA013849 BGIOSGA013865 BGIOSGA036736
BGIOSGA024558 BGIOSGA030679 BGIOSGA025812 BGIOSGA032373 BGIOSGA002940 BGIOSGA010927 BGIOSGA031178 BGIOSGA006970 BGIOSGA036389 BGIOSGA005983 BGIOSGA025400 BGIOSGA016128 BGIOSGA000821 BGIOSGA012651 BGIOSGA027037 BGIOSGA028701 BGIOSGA037351 BGIOSGA035678 BGIOSGA027685 BGIOSGA023963 BGIOSGA004469 BGIOSGA035244 BGIOSGA013323 BGIOSGA017067 BGIOSGA008292
BGIOSGA005021 BGIOSGA038329 BGIOSGA012847 BGIOSGA017376 BGIOSGA008667 BGIOSGA003873 BGIOSGA008080 BGIOSGA011357 BGIOSGA006296 BGIOSGA021632 BGIOSGA006667 BGIOSGA029873 BGIOSGA008928 BGIOSGA029565 BGIOSGA031678 BGIOSGA002949 BGIOSGA034502 BGIOSGA021720 BGIOSGA008905 BGIOSGA033285 BGIOSGA031498 BGIOSGA036155 BGIOSGA020567 BGIOSGA012572 BGIOSGA017100
BGIOSGA004487 BGIOSGA012577 BGIOSGA020731 BGIOSGA011514 BGIOSGA023362 BGIOSGA023806 BGIOSGA016464 BGIOSGA010466 BGIOSGA021900 BGIOSGA004556 BGIOSGA019540 BGIOSGA028475 BGIOSGA014395 BGIOSGA003942 BGIOSGA033018 BGIOSGA019082 BGIOSGA012895 BGIOSGA032288 BGIOSGA039950 BGIOSGA026288 BGIOSGA011784 BGIOSGA033001 BGIOSGA028601 BGIOSGA013621 BGIOSGA031221
BGIOSGA002931 BGIOSGA024834 BGIOSGA011887 BGIOSGA018124 BGIOSGA018073 BGIOSGA009203 BGIOSGA036537 BGIOSGA011792 BGIOSGA018085 BGIOSGA021992 BGIOSGA000482 BGIOSGA006238 BGIOSGA020028 BGIOSGA032947 BGIOSGA022244 BGIOSGA031343 BGIOSGA027822 BGIOSGA017272 BGIOSGA025480 BGIOSGA004727 BGIOSGA011263 BGIOSGA015092 BGIOSGA017098 BGIOSGA023773 BGIOSGA015305
BGIOSGA038822 BGIOSGA019780 BGIOSGA014322 BGIOSGA034910 BGIOSGA015425 BGIOSGA023568 BGIOSGA020004 BGIOSGA012056 BGIOSGA018796 BGIOSGA030690 BGIOSGA038767 BGIOSGA010519 BGIOSGA028989 BGIOSGA015503 BGIOSGA028089 BGIOSGA004600 BGIOSGA024768 BGIOSGA021605 BGIOSGA021600 BGIOSGA000897 BGIOSGA027651 BGIOSGA024701 BGIOSGA009443 BGIOSGA011750 BGIOSGA028644
BGIOSGA018877 BGIOSGA037282 BGIOSGA011781 BGIOSGA035768 BGIOSGA025686 BGIOSGA035747 BGIOSGA012453 BGIOSGA030566 BGIOSGA009793 BGIOSGA037250 BGIOSGA017649 BGIOSGA032621 BGIOSGA031426 BGIOSGA036569 BGIOSGA037149 BGIOSGA031662 BGIOSGA034845 BGIOSGA010400 BGIOSGA035452 BGIOSGA005373 BGIOSGA014819 BGIOSGA000786 BGIOSGA009911 BGIOSGA009789 BGIOSGA019625
BGIOSGA020514 BGIOSGA035484 BGIOSGA022972 BGIOSGA006087 BGIOSGA019068 BGIOSGA003994 BGIOSGA006720 BGIOSGA029463 BGIOSGA015052 BGIOSGA039891 BGIOSGA027968 BGIOSGA032553 BGIOSGA026303 BGIOSGA033299 BGIOSGA002329 BGIOSGA009166 BGIOSGA014165 BGIOSGA013596 BGIOSGA027280 BGIOSGA000223 BGIOSGA030979 BGIOSGA029582 BGIOSGA007674 BGIOSGA034081 BGIOSGA015648
BGIOSGA025090 BGIOSGA001506 BGIOSGA001255 BGIOSGA034340 BGIOSGA003235 BGIOSGA021365 BGIOSGA011998 BGIOSGA030036 BGIOSGA010590 BGIOSGA015200 BGIOSGA007078 BGIOSGA037126 BGIOSGA015524 BGIOSGA023278 BGIOSGA022676 BGIOSGA037671 BGIOSGA007204 BGIOSGA000093 BGIOSGA020380 BGIOSGA000335 BGIOSGA032484 BGIOSGA038334 BGIOSGA004017 BGIOSGA031084 BGIOSGA019257
BGIOSGA031297 BGIOSGA020732 BGIOSGA023674 BGIOSGA034087 BGIOSGA020377 BGIOSGA020419 BGIOSGA034690 BGIOSGA011544 BGIOSGA024233 BGIOSGA001687 BGIOSGA016001 BGIOSGA025671 BGIOSGA021531 BGIOSGA032091 BGIOSGA022436 BGIOSGA027135 BGIOSGA005716 BGIOSGA001241 BGIOSGA005446 BGIOSGA031698 BGIOSGA027323 BGIOSGA015341 BGIOSGA006948 BGIOSGA022490 BGIOSGA027618
BGIOSGA029161 BGIOSGA028603 BGIOSGA012885 BGIOSGA023462 BGIOSGA000826 BGIOSGA032692 BGIOSGA032870 BGIOSGA011653 BGIOSGA038796 BGIOSGA007343 BGIOSGA014674 BGIOSGA030972 BGIOSGA024457 BGIOSGA017917 BGIOSGA000305 BGIOSGA004745 BGIOSGA009111 BGIOSGA017414 BGIOSGA035070 BGIOSGA008132 BGIOSGA019682 BGIOSGA018070 BGIOSGA013520 BGIOSGA009107 BGIOSGA013062
BGIOSGA008538 BGIOSGA000634 BGIOSGA006110 BGIOSGA029357 BGIOSGA014563 BGIOSGA026629 BGIOSGA038404 BGIOSGA014379 BGIOSGA039711 BGIOSGA027342 BGIOSGA024300 BGIOSGA002084 BGIOSGA013288 BGIOSGA031539 BGIOSGA037861 BGIOSGA037719 BGIOSGA000494 BGIOSGA019090 BGIOSGA007375 BGIOSGA005992 BGIOSGA035123 BGIOSGA036613 BGIOSGA020825 BGIOSGA033036 BGIOSGA024677
BGIOSGA017206 BGIOSGA019769 BGIOSGA011884 BGIOSGA014176 BGIOSGA023218 BGIOSGA016668 BGIOSGA036205 BGIOSGA023737 BGIOSGA029496 BGIOSGA005256 BGIOSGA017748 BGIOSGA032690 BGIOSGA032317 BGIOSGA002100 BGIOSGA035813 BGIOSGA035995 BGIOSGA021415 BGIOSGA019112 BGIOSGA015953 BGIOSGA004260 BGIOSGA033591 BGIOSGA025146 BGIOSGA020964 BGIOSGA023438 BGIOSGA005942
BGIOSGA032670 BGIOSGA033919 BGIOSGA008298 BGIOSGA034363 BGIOSGA008998 BGIOSGA014390 BGIOSGA014956 BGIOSGA006597 BGIOSGA015765 BGIOSGA014210 BGIOSGA011402 BGIOSGA033848 BGIOSGA026776 BGIOSGA010032 BGIOSGA018905 BGIOSGA021916 BGIOSGA023921 BGIOSGA030971 BGIOSGA010492 BGIOSGA019696 BGIOSGA018204 BGIOSGA014017 BGIOSGA021524 BGIOSGA035718 BGIOSGA014505
BGIOSGA021676 BGIOSGA002288 BGIOSGA028485 BGIOSGA010894 BGIOSGA013756 BGIOSGA012320 BGIOSGA037419 BGIOSGA019157 BGIOSGA004464 BGIOSGA022050 BGIOSGA026733 BGIOSGA020204 BGIOSGA006950 BGIOSGA003844 BGIOSGA013311 BGIOSGA002846 BGIOSGA038527 BGIOSGA028986 BGIOSGA037121 BGIOSGA012409 BGIOSGA003723 BGIOSGA028827 BGIOSGA017718 BGIOSGA004798 BGIOSGA028745
BGIOSGA013829 BGIOSGA007919 BGIOSGA028723 BGIOSGA038239 BGIOSGA003919 BGIOSGA032032 BGIOSGA037583 BGIOSGA032003 BGIOSGA000214 BGIOSGA020531 BGIOSGA000207 BGIOSGA028906 BGIOSGA036590 BGIOSGA014852 BGIOSGA026437 BGIOSGA024954 BGIOSGA004836 BGIOSGA021330 BGIOSGA032740 BGIOSGA012761 BGIOSGA026069 BGIOSGA002322 BGIOSGA025792 BGIOSGA006766 BGIOSGA002446
BGIOSGA014394 BGIOSGA007546 BGIOSGA004118 BGIOSGA010306 BGIOSGA014893 BGIOSGA005044 BGIOSGA006350 BGIOSGA034863 BGIOSGA009237 BGIOSGA015066 BGIOSGA033603 BGIOSGA010906 BGIOSGA029205 BGIOSGA016657 BGIOSGA034462 BGIOSGA022784 BGIOSGA030816 BGIOSGA003161 BGIOSGA036817 BGIOSGA001729 BGIOSGA035912 BGIOSGA025181 BGIOSGA000801 BGIOSGA038971 BGIOSGA036156
BGIOSGA036546 BGIOSGA033184 BGIOSGA023707 BGIOSGA025770 BGIOSGA019573 BGIOSGA025163 BGIOSGA031345 BGIOSGA001552 BGIOSGA005782 BGIOSGA018036 BGIOSGA019839 BGIOSGA021174 BGIOSGA003807 BGIOSGA019999 BGIOSGA029494 BGIOSGA015081 BGIOSGA010654 BGIOSGA039859 BGIOSGA029919 BGIOSGA003437 BGIOSGA030356 BGIOSGA036733 BGIOSGA020345 BGIOSGA011139 BGIOSGA031846
BGIOSGA034368 BGIOSGA032872 BGIOSGA004992 BGIOSGA030823 BGIOSGA012790 BGIOSGA037888 BGIOSGA020056 BGIOSGA005295 BGIOSGA029003 BGIOSGA012672 BGIOSGA036956 BGIOSGA029201 BGIOSGA032696 BGIOSGA036085 BGIOSGA018178 BGIOSGA012048 BGIOSGA010026 BGIOSGA006772 BGIOSGA007306 BGIOSGA032498 BGIOSGA017335 BGIOSGA016807 BGIOSGA007572 BGIOSGA027234 BGIOSGA024502
BGIOSGA018432 BGIOSGA019381 BGIOSGA031376 BGIOSGA012051 BGIOSGA017200 BGIOSGA001223 BGIOSGA023755 BGIOSGA014362 BGIOSGA024213 BGIOSGA023202 BGIOSGA006891 BGIOSGA007033 BGIOSGA027176 BGIOSGA006805 BGIOSGA018008 BGIOSGA001399 BGIOSGA029396 BGIOSGA024203 BGIOSGA028259 BGIOSGA039849 BGIOSGA031560 BGIOSGA017344 BGIOSGA031703 BGIOSGA036300 BGIOSGA037071
BGIOSGA031779 BGIOSGA015369 BGIOSGA022356 BGIOSGA013031 BGIOSGA019642 BGIOSGA037709 BGIOSGA032668 BGIOSGA024013 BGIOSGA009987 BGIOSGA007644 BGIOSGA027251 BGIOSGA008339 BGIOSGA022689 BGIOSGA021760 BGIOSGA024471 BGIOSGA032517 BGIOSGA006709 BGIOSGA028661 BGIOSGA014551 BGIOSGA034804 BGIOSGA026950 BGIOSGA002021 BGIOSGA016517 BGIOSGA013608 BGIOSGA014267
BGIOSGA039080 BGIOSGA037839 BGIOSGA030970 BGIOSGA024056 BGIOSGA007770 BGIOSGA037659 BGIOSGA001756 BGIOSGA011592 BGIOSGA010048 BGIOSGA011390 BGIOSGA008334 BGIOSGA006836 BGIOSGA003867 BGIOSGA021836 BGIOSGA013799 BGIOSGA008193 BGIOSGA019222 BGIOSGA017644 BGIOSGA011771 BGIOSGA020885 BGIOSGA031402 BGIOSGA029389 BGIOSGA027774 BGIOSGA004233 BGIOSGA012725
BGIOSGA031184 BGIOSGA002758 BGIOSGA037968 BGIOSGA033286 BGIOSGA010516 BGIOSGA014986 BGIOSGA008806 BGIOSGA022515 BGIOSGA012102 BGIOSGA023079 BGIOSGA011549 BGIOSGA037190 BGIOSGA003209 BGIOSGA024865 BGIOSGA040695 BGIOSGA000553 BGIOSGA029678 BGIOSGA026161 BGIOSGA026442 BGIOSGA020118 BGIOSGA025404 BGIOSGA036295 BGIOSGA014847 BGIOSGA016902 BGIOSGA012562
BGIOSGA016322 BGIOSGA020321 BGIOSGA025845 BGIOSGA009842 BGIOSGA010716 BGIOSGA000315 BGIOSGA022017 BGIOSGA022741 BGIOSGA035434 BGIOSGA009860 BGIOSGA029459 BGIOSGA003970 BGIOSGA016956 BGIOSGA007275 BGIOSGA031619 BGIOSGA032925 BGIOSGA008448 BGIOSGA023837 BGIOSGA026355 BGIOSGA014321 BGIOSGA032153 BGIOSGA000204 BGIOSGA019795 BGIOSGA007942 BGIOSGA036477
BGIOSGA025777 BGIOSGA010300 BGIOSGA035248 BGIOSGA027439 BGIOSGA019314 BGIOSGA014527 BGIOSGA030852 BGIOSGA026164 BGIOSGA014618 BGIOSGA004392 BGIOSGA028208 BGIOSGA014365 BGIOSGA006402 BGIOSGA017360 BGIOSGA013735 BGIOSGA031868 BGIOSGA021056 BGIOSGA035050 BGIOSGA007123 BGIOSGA026931 BGIOSGA025053 BGIOSGA033679 BGIOSGA006075 BGIOSGA000840 BGIOSGA011400
BGIOSGA010804 BGIOSGA002243 BGIOSGA017011 BGIOSGA008315 BGIOSGA023823 BGIOSGA007595 BGIOSGA021777 BGIOSGA027919 BGIOSGA028619 BGIOSGA005952 BGIOSGA029961 BGIOSGA019285 BGIOSGA025499 BGIOSGA019996 BGIOSGA036245 BGIOSGA005426 BGIOSGA013695 BGIOSGA024634 BGIOSGA010694 BGIOSGA006560 BGIOSGA039531 BGIOSGA008419 BGIOSGA035409 BGIOSGA034959 BGIOSGA006155
BGIOSGA017161 BGIOSGA006218 BGIOSGA027272 BGIOSGA024135 BGIOSGA025178 BGIOSGA025338 BGIOSGA026547 BGIOSGA003380 BGIOSGA015304 BGIOSGA019384 BGIOSGA019323 BGIOSGA027558 BGIOSGA009979 BGIOSGA034365 BGIOSGA024752 BGIOSGA040584 BGIOSGA015356 BGIOSGA005255 BGIOSGA023537 BGIOSGA015558 BGIOSGA029573 BGIOSGA023807 BGIOSGA039024 BGIOSGA011852 BGIOSGA021861
BGIOSGA021944 BGIOSGA018962 BGIOSGA026445 BGIOSGA011067 BGIOSGA030720 BGIOSGA015226 BGIOSGA013762 BGIOSGA032755 BGIOSGA029797 BGIOSGA032745 BGIOSGA004363 BGIOSGA030050 BGIOSGA024516 BGIOSGA033469 BGIOSGA001692 BGIOSGA024003 BGIOSGA022811 BGIOSGA024772 BGIOSGA024358 BGIOSGA035812 BGIOSGA018711 BGIOSGA011329 BGIOSGA008606 BGIOSGA037301 BGIOSGA023387
BGIOSGA020252 BGIOSGA018726 BGIOSGA031756 BGIOSGA035217 BGIOSGA000098 BGIOSGA031264 BGIOSGA007705 BGIOSGA015983 BGIOSGA021838 BGIOSGA028769 BGIOSGA018433 BGIOSGA026917 BGIOSGA015614 BGIOSGA012744 BGIOSGA036674 BGIOSGA013731 BGIOSGA028125 BGIOSGA024905 BGIOSGA007746 BGIOSGA028131 BGIOSGA003352 BGIOSGA024709 BGIOSGA020373 BGIOSGA036263 BGIOSGA024413
BGIOSGA014024 BGIOSGA018921 BGIOSGA018612 BGIOSGA023664 BGIOSGA017345 BGIOSGA001453 BGIOSGA011050 BGIOSGA029690 BGIOSGA010931 BGIOSGA006293 BGIOSGA003208 BGIOSGA010738 BGIOSGA028807 BGIOSGA035278 BGIOSGA018260 BGIOSGA006939 BGIOSGA036024 BGIOSGA023812 BGIOSGA010624 BGIOSGA013537 BGIOSGA018840 BGIOSGA037742 BGIOSGA024137 BGIOSGA035779 BGIOSGA009631
BGIOSGA036973 BGIOSGA020850 BGIOSGA037692 BGIOSGA028496 BGIOSGA008587 BGIOSGA034956 BGIOSGA014491 BGIOSGA024963 BGIOSGA012825 BGIOSGA000044 BGIOSGA024015 BGIOSGA033436 BGIOSGA001946 BGIOSGA025454 BGIOSGA002529 BGIOSGA015589 BGIOSGA019866 BGIOSGA026310 BGIOSGA024272 BGIOSGA027775 BGIOSGA035875 BGIOSGA017323 BGIOSGA031837 BGIOSGA001878 BGIOSGA000329
BGIOSGA007095 BGIOSGA004889 BGIOSGA037432 BGIOSGA026027 BGIOSGA010371 BGIOSGA038200 BGIOSGA004379 BGIOSGA011984 BGIOSGA021527 BGIOSGA031397 BGIOSGA008989 BGIOSGA037817 BGIOSGA002904 BGIOSGA020787 BGIOSGA008413 BGIOSGA035334 BGIOSGA019289 BGIOSGA016391 BGIOSGA033014 BGIOSGA017995 BGIOSGA005759 BGIOSGA019988 BGIOSGA019868 BGIOSGA016662 BGIOSGA016811
BGIOSGA029742 BGIOSGA038335 BGIOSGA004335 BGIOSGA002527 BGIOSGA028168 BGIOSGA005402 BGIOSGA025301 BGIOSGA019568 BGIOSGA028691 BGIOSGA033819 BGIOSGA014474 BGIOSGA013036 BGIOSGA025589 BGIOSGA003257 BGIOSGA010981 BGIOSGA015959 BGIOSGA019759 BGIOSGA028766 BGIOSGA006352 BGIOSGA021663 BGIOSGA000849 BGIOSGA006369 BGIOSGA022419 BGIOSGA033554 BGIOSGA026212
BGIOSGA028992 BGIOSGA029295 BGIOSGA019602 BGIOSGA024437 BGIOSGA025555 BGIOSGA040227 BGIOSGA035284 BGIOSGA040220 BGIOSGA035302 BGIOSGA015027 BGIOSGA032616 BGIOSGA020119 BGIOSGA027860 BGIOSGA030378 BGIOSGA010648 BGIOSGA010514 BGIOSGA016779 BGIOSGA008834 BGIOSGA009808 BGIOSGA007429 BGIOSGA009075 BGIOSGA027847 BGIOSGA008912 BGIOSGA037799 BGIOSGA015414
BGIOSGA026623 BGIOSGA000445 BGIOSGA033247 BGIOSGA024492 BGIOSGA036690 BGIOSGA026696 BGIOSGA013800 BGIOSGA017111 BGIOSGA038672 BGIOSGA032129 BGIOSGA028246 BGIOSGA000215 BGIOSGA002412 BGIOSGA017230 BGIOSGA037731 BGIOSGA000249 BGIOSGA029985 BGIOSGA008795 BGIOSGA018545 BGIOSGA033410 BGIOSGA017108 BGIOSGA026884 BGIOSGA036622 BGIOSGA012484 BGIOSGA033417
BGIOSGA006015 BGIOSGA006988 BGIOSGA026034 BGIOSGA033951 BGIOSGA036276 BGIOSGA037366 BGIOSGA011655 BGIOSGA039012 BGIOSGA016745 BGIOSGA008100 BGIOSGA001395 BGIOSGA027498 BGIOSGA032496 BGIOSGA007134 BGIOSGA014045 BGIOSGA022462 BGIOSGA010407 BGIOSGA038868 BGIOSGA018660 BGIOSGA014732 BGIOSGA032949 BGIOSGA037380 BGIOSGA016459 BGIOSGA007416 BGIOSGA035349
BGIOSGA003167 BGIOSGA025365 BGIOSGA037802 BGIOSGA002964 BGIOSGA023611 BGIOSGA011683 BGIOSGA037115 BGIOSGA007023 BGIOSGA006732 BGIOSGA014889 BGIOSGA030603 BGIOSGA018543 BGIOSGA012377 BGIOSGA033733 BGIOSGA029261 BGIOSGA027494 BGIOSGA024350 BGIOSGA008328 BGIOSGA010686 BGIOSGA037371 BGIOSGA032972 BGIOSGA028018 BGIOSGA030618 BGIOSGA015478 BGIOSGA013701
BGIOSGA026134 BGIOSGA033414 BGIOSGA017842 BGIOSGA034883 BGIOSGA014754 BGIOSGA016888 BGIOSGA011879 BGIOSGA009772 BGIOSGA014985 BGIOSGA019671 BGIOSGA016618 BGIOSGA001122 BGIOSGA002557 BGIOSGA012524 BGIOSGA008225 BGIOSGA038253 BGIOSGA006442 BGIOSGA003986 BGIOSGA000678 BGIOSGA029563 BGIOSGA033025 BGIOSGA027838 BGIOSGA019808 BGIOSGA014128 BGIOSGA019653
BGIOSGA006205 BGIOSGA036565 BGIOSGA026816 BGIOSGA035007 BGIOSGA034874 BGIOSGA030012 BGIOSGA031956 BGIOSGA033456 BGIOSGA032727 BGIOSGA017570 BGIOSGA020338 BGIOSGA001069 BGIOSGA006210 BGIOSGA006793 BGIOSGA015183 BGIOSGA016490 BGIOSGA033267 BGIOSGA023510 BGIOSGA022097 BGIOSGA009374 BGIOSGA007741 BGIOSGA008072 BGIOSGA024364 BGIOSGA027095 BGIOSGA029587
BGIOSGA015244 BGIOSGA030072 BGIOSGA018620 BGIOSGA025244 BGIOSGA000699 BGIOSGA024231 BGIOSGA011348 BGIOSGA016529 BGIOSGA019437 BGIOSGA033834 BGIOSGA002320 BGIOSGA028719 BGIOSGA002619 BGIOSGA008121 BGIOSGA032078 BGIOSGA009470 BGIOSGA014097 BGIOSGA031407 BGIOSGA030465 BGIOSGA023912 BGIOSGA005913 BGIOSGA024407 BGIOSGA040708 BGIOSGA003792 BGIOSGA033572
BGIOSGA012946 BGIOSGA026509 BGIOSGA004913 BGIOSGA001041 BGIOSGA000112 BGIOSGA027051 BGIOSGA032585 BGIOSGA036888 BGIOSGA006503 BGIOSGA014477 BGIOSGA037753 BGIOSGA000547 BGIOSGA003997 BGIOSGA005286 BGIOSGA018640 BGIOSGA032908 BGIOSGA016671 BGIOSGA033763 BGIOSGA013747 BGIOSGA018332 BGIOSGA016339 BGIOSGA023468 BGIOSGA014773 BGIOSGA014418 BGIOSGA030250
BGIOSGA011146 BGIOSGA007403 BGIOSGA003763 BGIOSGA037597 BGIOSGA019145 BGIOSGA008908 BGIOSGA037704 BGIOSGA024653 BGIOSGA027799 BGIOSGA003067 BGIOSGA024777 BGIOSGA001220 BGIOSGA009362 BGIOSGA036497 BGIOSGA022035 BGIOSGA015858 BGIOSGA039302 BGIOSGA008762 BGIOSGA008630 BGIOSGA009791 BGIOSGA010290 BGIOSGA007649 BGIOSGA036073 BGIOSGA009427 BGIOSGA031337
BGIOSGA029031 BGIOSGA024090 BGIOSGA037511 BGIOSGA010088 BGIOSGA029074 BGIOSGA031737 BGIOSGA030172 BGIOSGA019685 BGIOSGA005119 BGIOSGA028268 BGIOSGA026646 BGIOSGA013898 BGIOSGA001949 BGIOSGA019480 BGIOSGA035699 BGIOSGA014613 BGIOSGA019964 BGIOSGA025247 BGIOSGA023450 BGIOSGA002259 BGIOSGA015508 BGIOSGA020936 BGIOSGA032691 BGIOSGA035203 BGIOSGA037912
BGIOSGA039879 BGIOSGA032910 BGIOSGA016385 BGIOSGA017314 BGIOSGA034504 BGIOSGA021664 BGIOSGA013150 BGIOSGA024671 BGIOSGA031691 BGIOSGA033307 BGIOSGA005382 BGIOSGA022437 BGIOSGA034876 BGIOSGA004739 BGIOSGA040619 BGIOSGA010205 BGIOSGA027336 BGIOSGA027059 BGIOSGA002015 BGIOSGA003242 BGIOSGA039262 BGIOSGA023386 BGIOSGA023311 BGIOSGA025713 BGIOSGA005520
BGIOSGA013896 BGIOSGA019790 BGIOSGA017911 BGIOSGA012330 BGIOSGA027643 BGIOSGA006317 BGIOSGA013106 BGIOSGA013347 BGIOSGA004395 BGIOSGA013526 BGIOSGA020339 BGIOSGA025493 BGIOSGA032220 BGIOSGA011704 BGIOSGA002711 BGIOSGA034493 BGIOSGA008693 BGIOSGA006855 BGIOSGA028935 BGIOSGA025344 BGIOSGA000169 BGIOSGA036923 BGIOSGA025806 BGIOSGA000497 BGIOSGA037196
BGIOSGA026070 BGIOSGA024482 BGIOSGA011281 BGIOSGA009430 BGIOSGA009114 BGIOSGA017721 BGIOSGA006748 BGIOSGA031064 BGIOSGA026705 BGIOSGA034065 BGIOSGA019668 BGIOSGA009021 BGIOSGA034909 BGIOSGA015150 BGIOSGA029640 BGIOSGA009649 BGIOSGA014015 BGIOSGA023226 BGIOSGA002881 BGIOSGA011795 BGIOSGA006908 BGIOSGA036791 BGIOSGA032890 BGIOSGA023875 BGIOSGA028912
BGIOSGA008668 BGIOSGA024093 BGIOSGA036298 BGIOSGA010826 BGIOSGA002303 BGIOSGA009221 BGIOSGA006756 BGIOSGA013286 BGIOSGA034984 BGIOSGA016719 BGIOSGA025920 BGIOSGA024016 BGIOSGA024564 BGIOSGA038733 BGIOSGA036930 BGIOSGA000595 BGIOSGA005636 BGIOSGA002434 BGIOSGA008803 BGIOSGA014639 BGIOSGA014476 BGIOSGA025418 BGIOSGA037276 BGIOSGA029831 BGIOSGA020605
BGIOSGA032082 BGIOSGA020536 BGIOSGA010083 BGIOSGA036420 BGIOSGA013495 BGIOSGA029027 BGIOSGA014846 BGIOSGA025383 BGIOSGA019796 BGIOSGA025208 BGIOSGA014211 BGIOSGA028377 BGIOSGA018043 BGIOSGA031994 BGIOSGA012720 BGIOSGA006129 BGIOSGA008863 BGIOSGA028277 BGIOSGA012407 BGIOSGA009682 BGIOSGA026627 BGIOSGA020363 BGIOSGA005688 BGIOSGA039255 BGIOSGA016381
BGIOSGA005702 BGIOSGA032620 BGIOSGA007766 BGIOSGA034719 BGIOSGA008388 BGIOSGA029222 BGIOSGA003247 BGIOSGA006023 BGIOSGA006814 BGIOSGA006584 BGIOSGA031130 BGIOSGA027039 BGIOSGA024993 BGIOSGA027025 BGIOSGA019943 BGIOSGA017365 BGIOSGA026952 BGIOSGA020766 BGIOSGA029877 BGIOSGA029168 BGIOSGA030475 BGIOSGA003888 BGIOSGA036356 BGIOSGA019628 BGIOSGA036501
BGIOSGA023145 BGIOSGA022018 BGIOSGA035169 BGIOSGA011171 BGIOSGA036480 BGIOSGA037609 BGIOSGA023408 BGIOSGA005584 BGIOSGA037027 BGIOSGA037444 BGIOSGA028226 BGIOSGA029885 BGIOSGA013167 BGIOSGA028793 BGIOSGA015017 BGIOSGA014147 BGIOSGA005487 BGIOSGA007859 BGIOSGA019744 BGIOSGA003349 BGIOSGA002393 BGIOSGA006459 BGIOSGA006617 BGIOSGA013333 BGIOSGA002452
BGIOSGA023684 BGIOSGA002460 BGIOSGA026757 BGIOSGA031979 BGIOSGA021752 BGIOSGA011573 BGIOSGA013906 BGIOSGA037530 BGIOSGA038633 BGIOSGA002691 BGIOSGA035208 BGIOSGA034360 BGIOSGA021582 BGIOSGA025533 BGIOSGA000412 BGIOSGA022009 BGIOSGA017126 BGIOSGA004325 BGIOSGA016278 BGIOSGA018331 BGIOSGA012889 BGIOSGA006863 BGIOSGA027050 BGIOSGA009678 BGIOSGA003035
BGIOSGA039469 BGIOSGA026243 BGIOSGA019087 BGIOSGA004937 BGIOSGA037199 BGIOSGA014526 BGIOSGA018071 BGIOSGA015861 BGIOSGA025028 BGIOSGA025438 BGIOSGA012444 BGIOSGA028571 BGIOSGA014495 BGIOSGA006080 BGIOSGA001155 BGIOSGA025884 BGIOSGA022183 BGIOSGA030533 BGIOSGA031829 BGIOSGA008888 BGIOSGA007312 BGIOSGA021745 BGIOSGA025711 BGIOSGA017334 BGIOSGA015546
BGIOSGA013615 BGIOSGA005540 BGIOSGA018101 BGIOSGA028334 BGIOSGA026120 BGIOSGA015396 BGIOSGA023236 BGIOSGA022807 BGIOSGA003985 BGIOSGA029197 BGIOSGA038287 BGIOSGA037621 BGIOSGA004097 BGIOSGA002488 BGIOSGA000532 BGIOSGA021125 BGIOSGA007380 BGIOSGA028580 BGIOSGA003376 BGIOSGA011578 BGIOSGA009009 BGIOSGA026169 BGIOSGA016309 BGIOSGA038236 BGIOSGA011383
BGIOSGA026585 BGIOSGA019250 BGIOSGA018344 BGIOSGA021080 BGIOSGA021256 BGIOSGA007385 BGIOSGA008076 BGIOSGA033279 BGIOSGA037280 BGIOSGA009185 BGIOSGA037455 BGIOSGA008847 BGIOSGA024202 BGIOSGA019511 BGIOSGA028797 BGIOSGA028313 BGIOSGA023780 BGIOSGA004121 BGIOSGA022547 BGIOSGA026506 BGIOSGA004656 BGIOSGA028965 BGIOSGA002380 BGIOSGA020122 BGIOSGA021018
BGIOSGA023539 BGIOSGA008477 BGIOSGA011737 BGIOSGA007613 BGIOSGA031038 BGIOSGA009845 BGIOSGA033075 BGIOSGA004458 BGIOSGA025910 BGIOSGA026228 BGIOSGA004562 BGIOSGA003767 BGIOSGA019984 BGIOSGA004308 BGIOSGA028314 BGIOSGA029555 BGIOSGA019729 BGIOSGA032295 BGIOSGA005711 BGIOSGA018508 BGIOSGA001199 BGIOSGA004907 BGIOSGA020454 BGIOSGA034806 BGIOSGA010631
BGIOSGA009675 BGIOSGA020840 BGIOSGA028048 BGIOSGA016940 BGIOSGA004390 BGIOSGA026967 BGIOSGA003603 BGIOSGA003194 BGIOSGA028267 BGIOSGA029598 BGIOSGA003641 BGIOSGA029646 BGIOSGA024251 BGIOSGA024799 BGIOSGA018824 BGIOSGA024972 BGIOSGA015672 BGIOSGA026113 BGIOSGA008680 BGIOSGA008392 BGIOSGA010528 BGIOSGA024012 BGIOSGA031259 BGIOSGA015788 BGIOSGA011743
BGIOSGA000516 BGIOSGA005760 BGIOSGA030293 BGIOSGA037321 BGIOSGA023358 BGIOSGA028624 BGIOSGA036809 BGIOSGA017135 BGIOSGA006662 BGIOSGA017042 BGIOSGA021751 BGIOSGA005801 BGIOSGA039048 BGIOSGA018222 BGIOSGA000200 BGIOSGA036813 BGIOSGA038281 BGIOSGA031239 BGIOSGA025334 BGIOSGA021102 BGIOSGA019004 BGIOSGA022209 BGIOSGA004689 BGIOSGA017510 BGIOSGA018913
BGIOSGA024108 BGIOSGA015877 BGIOSGA018940 BGIOSGA033215 BGIOSGA022485 BGIOSGA036057 BGIOSGA003761 BGIOSGA019824 BGIOSGA006031 BGIOSGA005797 BGIOSGA027463 BGIOSGA016189 BGIOSGA000571 BGIOSGA002366 BGIOSGA018121 BGIOSGA003674 BGIOSGA017171 BGIOSGA038376 BGIOSGA002037 BGIOSGA010206 BGIOSGA035304 BGIOSGA012144 BGIOSGA027571 BGIOSGA023496 BGIOSGA026182
BGIOSGA008596 BGIOSGA004184 BGIOSGA017769 BGIOSGA030315 BGIOSGA006902 BGIOSGA004605 BGIOSGA022260 BGIOSGA020544 BGIOSGA000978 BGIOSGA031561 BGIOSGA023255 BGIOSGA014887 BGIOSGA032004 BGIOSGA002869 BGIOSGA036974 BGIOSGA021927 BGIOSGA023022 BGIOSGA021614 BGIOSGA037726 BGIOSGA001340 BGIOSGA022013 BGIOSGA036206 BGIOSGA032314 BGIOSGA024813 BGIOSGA028865
BGIOSGA002658 BGIOSGA000163 BGIOSGA039557 BGIOSGA000430 BGIOSGA001850 BGIOSGA036417 BGIOSGA030628 BGIOSGA029631 BGIOSGA028080 BGIOSGA028991 BGIOSGA031108 BGIOSGA030596 BGIOSGA003306 BGIOSGA021647 BGIOSGA012691 BGIOSGA012155 BGIOSGA031766 BGIOSGA030230 BGIOSGA004950 BGIOSGA037374 BGIOSGA034539 BGIOSGA022277 BGIOSGA000405 BGIOSGA016488 BGIOSGA004954
BGIOSGA012768 BGIOSGA023517 BGIOSGA014786 BGIOSGA006736 BGIOSGA019033 BGIOSGA007889 BGIOSGA028806 BGIOSGA010423 BGIOSGA034811 BGIOSGA003530 BGIOSGA032656 BGIOSGA017169 BGIOSGA020190 BGIOSGA037890 BGIOSGA000774 BGIOSGA020717 BGIOSGA005338 BGIOSGA027758 BGIOSGA036099 BGIOSGA017874 BGIOSGA012008 BGIOSGA030075 BGIOSGA026962 BGIOSGA023048 BGIOSGA021253

Regulon: BGIOSGA004955 targets
